Organism: Physcomitrium patens
Source: MapMan bin assignment (PLAZA 5.0)

Genes assigned to this bin (1):
- LOC112274364 (la protein 1)

MapMan bin: RNA processing > RNA chaperone activities > RNA chaperone (LA/IRP2)
Identifier: 16.7.3
Parent bin: RNA processing > RNA chaperone activities
